Clusters of the STRING functional association network
Organism: Cupriavidus basilensis

Mixed, incl. Tetracycline resistance protein TetA/multidrug resistance protein MdtG, and Sugar (and other) transporter: AJG17851.1, AJG17852.1, AJG17854.1, AJG20210.1, AJG24663.1
Glucose metabolism, and Phosphoglucose isomerase: zwf, pgi, glk, pgl, zwf-2
Mixed, incl. Nucleobase-containing compound transport, and DNA methylation on cytosine: AJG17689.1, AJG17691.1, AJG17693.1, AJG17695.1, AJG17696.1
Mixed, incl. Transcription regulator AsnC-like, and TM2 domain: AJG17912.1, AJG17914.1, AJG17915.1, AJG18017.1, AJG18018.1, AJG18225.1, AJG19408.1, AJG19409.1, AJG19478.1, AJG21031.1, AJG21032.1, AJG21036.1, AJG21037.1, AJG21080.1, AJG21081.1, AJG21126.1, AJG21305.1, AJG21495.1, AJG21562.1, AJG23642.1, AJG23643.1, AJG24133.1, acdS, AJG24135.1, AJG24136.1, AJG24240.1, AJG24242.1
Transcription regulator AsnC-like, and Deaminase activity: AJG18017.1, AJG18018.1, AJG18225.1, AJG19478.1, AJG21126.1, AJG21305.1, AJG21495.1, AJG21562.1, AJG23642.1, AJG24133.1, acdS, AJG24135.1, AJG24136.1
Helix_turn_helix ASNC type: AJG18225.1, AJG19478.1, AJG21126.1, AJG21305.1, AJG21495.1, AJG21562.1, AJG23642.1
Mixed, incl. TM2 domain, and NUDIX domain: AJG19408.1, AJG19409.1, AJG21031.1, AJG21032.1, AJG21036.1, AJG21037.1, AJG21080.1, AJG21081.1
Mixed, incl. DNA integration, and Viral process: AJG18773.1, AJG18832.1, AJG18833.1, AJG18834.1, AJG18835.1, AJG19015.1, AJG19070.1, AJG19101.1, AJG19105.1, AJG19111.1, AJG19112.1, AJG19113.1, AJG19114.1, AJG19115.1, AJG19116.1, AJG19117.1, AJG19118.1, AJG19119.1, AJG19120.1, AJG19121.1, AJG19122.1, AJG19123.1, AJG19124.1, AJG19125.1, AJG19126.1, AJG19127.1, AJG19128.1, AJG19129.1, AJG19130.1, AJG19131.1, AJG19132.1, AJG19133.1, AJG19134.1, AJG19135.1, AJG19136.1, AJG19137.1, AJG19199.1, AJG19441.1, AJG21104.1, AJG21105.1, AJG21340.1, AJG21341.1, AJG21728.1, AJG21729.1, AJG21730.1, AJG23422.1, AJG23423.1, AJG23700.1, AJG23701.1, AJG24425.1, AJG24426.1, AJG24990.1, AJG24991.1, AJG24992.1
Mixed, incl. Viral process, and DNA integration: AJG18773.1, AJG19015.1, AJG19070.1, AJG19101.1, AJG19105.1, AJG19111.1, AJG19112.1, AJG19113.1, AJG19114.1, AJG19115.1, AJG19116.1, AJG19117.1, AJG19118.1, AJG19119.1, AJG19120.1, AJG19121.1, AJG19122.1, AJG19123.1, AJG19124.1, AJG19125.1, AJG19126.1, AJG19127.1, AJG19128.1, AJG19129.1, AJG19130.1, AJG19131.1, AJG19132.1, AJG19133.1, AJG19134.1, AJG19135.1, AJG19136.1, AJG19137.1, AJG19199.1, AJG19441.1, AJG21104.1, AJG21105.1, AJG21728.1, AJG21729.1, AJG21730.1, AJG23422.1, AJG23423.1, AJG23700.1, AJG23701.1, AJG24425.1, AJG24426.1, AJG24990.1, AJG24991.1, AJG24992.1
Mixed, incl. Viral process, and Cell death: AJG18773.1, AJG19070.1, AJG19101.1, AJG19105.1, AJG19111.1, AJG19112.1, AJG19113.1, AJG19114.1, AJG19115.1, AJG19116.1, AJG19117.1, AJG19118.1, AJG19119.1, AJG19120.1, AJG19121.1, AJG19122.1, AJG19125.1, AJG19126.1, AJG19127.1, AJG19128.1, AJG19129.1, AJG19130.1, AJG19131.1, AJG19132.1, AJG19133.1, AJG19134.1, AJG19135.1, AJG19136.1, AJG19137.1, AJG19441.1, AJG21104.1, AJG21105.1, AJG23700.1, AJG23701.1
Mixed, incl. Viral process, and Cell death: AJG19070.1, AJG19101.1, AJG19105.1, AJG19111.1, AJG19112.1, AJG19113.1, AJG19114.1, AJG19115.1, AJG19116.1, AJG19117.1, AJG19118.1, AJG19119.1, AJG19120.1, AJG19121.1, AJG19122.1, AJG19125.1, AJG19126.1, AJG19127.1, AJG19128.1, AJG19129.1, AJG19130.1, AJG19131.1, AJG19132.1, AJG19133.1, AJG19134.1, AJG19135.1, AJG19136.1, AJG19137.1, AJG19441.1
Mixed, incl. Viral process, and PGBD superfamily: AJG19105.1, AJG19111.1, AJG19112.1, AJG19113.1, AJG19114.1, AJG19115.1, AJG19116.1, AJG19117.1, AJG19118.1, AJG19119.1, AJG19120.1, AJG19121.1, AJG19122.1, AJG19125.1, AJG19126.1, AJG19128.1, AJG19131.1, AJG19132.1, AJG19133.1, AJG19134.1, AJG19135.1, AJG19136.1, AJG19137.1
Mixed, incl. Virion assembly, and Baseplate J-like protein: AJG19111.1, AJG19112.1, AJG19113.1, AJG19114.1, AJG19115.1, AJG19116.1, AJG19119.1, AJG19120.1, AJG19121.1, AJG19122.1, AJG19125.1, AJG19126.1, AJG19131.1, AJG19132.1, AJG19133.1, AJG19134.1, AJG19135.1, AJG19137.1
Mixed, incl. Virion assembly: AJG19125.1, AJG19126.1, AJG19131.1, AJG19132.1, AJG19133.1, AJG19134.1, AJG19135.1
Mixed, incl. Baseplate J-like protein, and IraD/Gp25-like: AJG19115.1, AJG19116.1, AJG19119.1, AJG19120.1, AJG19121.1, AJG19122.1
Valine, leucine and isoleucine biosynthesis, and 3-isopropylmalate dehydrogenase activity: leuC, leuD, AJG17859.1, AJG17948.1, AJG18070.1, AJG18190.1, AJG18529.1, AJG18530.1, ilvC, leuA, AJG19476.1, AJG19931.1, leuB, leuD-2, leuC-2, ilvD, AJG20884.1, AJG20950.1, AJG21141.1, AJG21647.1, AJG21648.1, leuA-2, AJG22003.1, leuD-3, AJG22019.1, AJG22042.1, leuC-3, leuD-4, AJG22587.1, AJG22635.1, AJG22710.1, AJG23332.1, AJG23727.1, AJG23790.1, AJG24296.1, AJG24336.1, AJG24340.1, AJG24899.1
Branched-chain amino acid biosynthetic process: leuC, leuD, AJG17859.1, AJG17948.1, AJG18070.1, AJG18190.1, AJG18529.1, AJG18530.1, ilvC, leuB, leuD-2, leuC-2, AJG20884.1, AJG20950.1, AJG21141.1, AJG21647.1, AJG21648.1, AJG22003.1, leuD-3, AJG22042.1, leuC-3, leuD-4, AJG22587.1, AJG22710.1, AJG23332.1, AJG23790.1, AJG24296.1, AJG24336.1, AJG24340.1, AJG24899.1
Mixed, incl. HUH transposase Y1 type, and DDE transposase sub-family: AJG21728.1, AJG21729.1, AJG21730.1, AJG23422.1, AJG23423.1, AJG24425.1, AJG24426.1
Leucine biosynthetic process, and Acetolactate synthase activity: leuC, leuD, AJG17859.1, AJG17948.1, AJG18529.1, AJG18530.1, ilvC, leuB, leuD-2, leuC-2, AJG21647.1, AJG21648.1, AJG22003.1, leuD-3, AJG22042.1, leuC-3, leuD-4, AJG23790.1, AJG24296.1, AJG24340.1
3-isopropylmalate dehydratase complex: leuC, leuD, leuB, leuD-2, leuC-2, AJG21647.1, AJG21648.1, AJG22003.1, leuD-3, AJG22042.1, leuC-3, leuD-4, AJG24340.1
Mixed, incl. Baseplate J-like protein, and Gp5/Type VI secretion system Vgr protein, OB-fold domain: AJG19076.1, AJG19077.1, AJG19078.1, AJG19079.1, AJG19080.1, AJG19081.1, AJG19082.1, AJG19083.1
Mostly uncharacterized, incl. Terminase RNaseH-like domain, and Rho termination factor, N-terminal domain superfamily: AJG19058.1, AJG19059.1, AJG19060.1, AJG19061.1, AJG19062.1, AJG19063.1, AJG19064.1, AJG19065.1, AJG19066.1, AJG19067.1, AJG19068.1, AJG19069.1, AJG19071.1, AJG19072.1, AJG19073.1, AJG19074.1
Mixed, incl. Terminase RNaseH-like domain, and DNA methylase: AJG19058.1, AJG19059.1, AJG19060.1, AJG19061.1, AJG19062.1
Leucine biosynthesis: leuB, leuD-2, leuC-2, AJG22003.1, leuD-3
Uncharacterized: AJG19066.1, AJG19067.1, AJG19068.1, AJG19069.1, AJG19071.1, AJG19072.1, AJG19073.1, AJG19074.1
Mixed, incl. protein-DNA covalent cross-linking, and Pfam phage integrase family: AJG18821.1, AJG18822.1, AJG19097.1, AJG19098.1, AJG19099.1, AJG19100.1, AJG19139.1, AJG19763.1, AJG19764.1, AJG19765.1, AJG19766.1, AJG19767.1, AJG19769.1, AJG19772.1, AJG21103.1, AJG21154.1, AJG23855.1, AJG24257.1
Mixed, incl. Pfam phage integrase family, and PIN domain: AJG19139.1, AJG19763.1, AJG19764.1, AJG19765.1, AJG19766.1, AJG19767.1, AJG19769.1, AJG19772.1, AJG21103.1, AJG21154.1, AJG23855.1
Mixed, incl. PIN domain, and Helix-turn-helix domain: AJG19764.1, AJG19765.1, AJG19766.1, AJG19767.1, AJG19769.1
Integrase, DNA-binding domain, and protein-DNA covalent cross-linking: AJG19139.1, AJG19763.1, AJG21103.1, AJG21154.1, AJG23855.1
Mixed, incl. C-5 cytosine methyltransferase, and KfrA, N-terminal DNA-binding domain: AJG18133.1, AJG18796.1, AJG18812.1, AJG18813.1, AJG19022.1, AJG19023.1, AJG19053.1, AJG19054.1, AJG19055.1, AJG21676.1, AJG21823.1, AJG21824.1, AJG23462.1, AJG23463.1, AJG23464.1
Mixed, incl. C-5 cytosine methyltransferase, and Transposase activity: AJG18133.1, AJG18796.1, AJG19022.1, AJG19023.1, AJG21676.1
Mixed, incl. C-5 cytosine methyltransferase, and KfrA, N-terminal DNA-binding domain: AJG18812.1, AJG18813.1, AJG21823.1, AJG21824.1, AJG23462.1, AJG23463.1, AJG23464.1
Mixed, incl. Protein of unknown function DUF5131, and PD-(D/E)XK nuclease superfamily: AJG18644.1, AJG18646.1, AJG18781.1, AJG18782.1, AJG18783.1, AJG18784.1, AJG19020.1, AJG19021.1, AJG19489.1, AJG19490.1, AJG20997.1
Mixed, incl. Protein of unknown function DUF5131, and SnoaL-like domain: AJG19020.1, AJG19021.1, AJG19489.1, AJG19490.1, AJG20997.1
DNA integration, and Transposition: AJG17656.1, AJG17657.1, AJG17773.1, AJG17774.1, AJG18076.1, AJG18077.1, AJG18478.1, AJG18479.1, AJG19001.1, AJG19085.1, AJG19086.1, AJG19087.1, AJG19088.1, AJG19089.1, AJG19090.1, AJG19091.1, AJG19092.1, AJG19093.1, AJG19094.1, AJG19424.1, AJG19468.1, AJG19500.1, AJG19501.1, AJG19535.1, AJG20648.1, AJG20649.1, AJG21138.1, AJG21820.1, AJG22086.1, AJG22247.1, AJG22248.1, AJG22249.1, AJG22250.1, AJG22251.1, AJG22292.1, AJG22309.1, AJG22310.1, AJG22358.1, AJG22485.1, AJG22486.1, AJG22515.1, AJG22661.1, AJG23436.1, AJG23437.1, AJG23499.1, AJG23509.1, AJG24473.1, AJG24474.1, AJG24576.1
DNA integration, and Transposition: AJG17656.1, AJG17657.1, AJG17773.1, AJG17774.1, AJG18076.1, AJG18077.1, AJG18478.1, AJG18479.1, AJG19001.1, AJG19085.1, AJG19086.1, AJG19087.1, AJG19088.1, AJG19089.1, AJG19090.1, AJG19091.1, AJG19092.1, AJG19093.1, AJG19094.1, AJG19424.1, AJG19468.1, AJG19500.1, AJG19501.1, AJG19535.1, AJG20648.1, AJG20649.1, AJG21138.1, AJG21820.1, AJG22086.1, AJG22292.1, AJG22309.1, AJG22310.1, AJG22358.1, AJG22485.1, AJG22486.1, AJG22515.1, AJG22661.1, AJG23436.1, AJG23437.1, AJG23499.1, AJG23509.1, AJG24473.1, AJG24474.1, AJG24576.1
DNA integration, and Transposition: AJG17656.1, AJG17657.1, AJG17773.1, AJG17774.1, AJG18076.1, AJG18077.1, AJG18478.1, AJG18479.1, AJG19001.1, AJG19424.1, AJG19468.1, AJG19500.1, AJG19501.1, AJG19535.1, AJG20648.1, AJG20649.1, AJG21138.1, AJG21820.1, AJG22086.1, AJG22292.1, AJG22309.1, AJG22310.1, AJG22358.1, AJG22485.1, AJG22486.1, AJG22515.1, AJG22661.1, AJG23436.1, AJG23437.1, AJG23499.1, AJG23509.1, AJG24473.1, AJG24474.1, AJG24576.1
Integrase, catalytic core, and Transposition, DNA-mediated: AJG17656.1, AJG17657.1, AJG17773.1, AJG17774.1, AJG18076.1, AJG18077.1, AJG18478.1, AJG18479.1, AJG20648.1, AJG20649.1, AJG21138.1, AJG22292.1, AJG22485.1, AJG22486.1, AJG22661.1, AJG24473.1, AJG24474.1, AJG24576.1
Transposition, DNA-mediated, and DNA integration: AJG17656.1, AJG17657.1, AJG17773.1, AJG17774.1, AJG18478.1, AJG18479.1, AJG20648.1, AJG20649.1, AJG24473.1, AJG24474.1
Integrase, catalytic core, and Transposition, DNA-mediated: AJG21138.1, AJG22292.1, AJG22485.1, AJG22486.1, AJG24576.1
